Organism: Conchiformibius steedae. Proteins placed by automatic annotation (unreviewed entries).

Member: apolipoprotein N-acyltransferase (EC 2.3.1.269). Genes: lnt (EII21_00965, A0A3P2A9I1)
  N-terminal S-1,2-diacyl-sn-glyceryl-L-cysteinyl-[lipoprotein] + a glycerophospholipid = N-acyl-S-1,2-diacyl-sn-glyceryl-L-cysteinyl-[lipoprotein] + a 2-acyl-sn-glycero-3-phospholipid + H(+) [RHEA:48228]

Pathway: lipoprotein biosynthesis (N-acyl transfer) (protein modification) in Conchiformibius steedae.
